A KEGG organism pathway
Organism: Hippoglossus stenolepis (Pacific halibut) (Eukaryotes > Animals > Fishes > other Teleostei)
Derived from the reference map by orthology, which does not show that the pathway is active here.

## Reaction sequence 1 (genes listed for only part of it)
1. L-Methionine => S-Adenosyl-L-methionine. Orthophosphate + Diphosphate + S-Adenosyl-L-methionine <=> ATP + L-Methionine + H2O (R00177, EC 2.5.1.6). Catalysed by S-adenosylmethionine synthetase: mat2aa (118098056), 118100855, mat2ab (118114987), mat1a (118119030), mat2b (118122041).
2. S-Adenosyl-L-methionine => S-Adenosylmethioninamine. S-Adenosyl-L-methionine + H+ <=> S-Adenosylmethioninamine + CO2 (R00178, EC 4.1.1.50). Catalysed by S-adenosylmethionine decarboxylase: amd1 (118099306).
3. S-Adenosylmethioninamine => 5'-Methylthioadenosine. S-Adenosylmethioninamine + Putrescine <=> 5'-Methylthioadenosine + Spermidine (R01920, EC 2.5.1.16). Catalysed by spermidine synthase: srm (118111316).
4. 5'-Methylthioadenosine => 5-Methylthio-D-ribose. Reaction R01401. No gene is listed for this step.
5. 5-Methylthio-D-ribose => S-Methyl-5-thio-D-ribose 1-phosphate. Reaction R04143. No gene is listed for this step.
- Alternative to steps 4-5: 5'-Methylthioadenosine => S-Methyl-5-thio-D-ribose 1-phosphate. 5'-Methylthioadenosine + Orthophosphate <=> Adenine + S-Methyl-5-thio-D-ribose 1-phosphate (R01402, EC 2.4.2.28). Catalysed by 5'-methylthioadenosine phosphorylase: mtap (118123912); purine-nucleoside/S-methyl-5'-thioadenosine phosphorylase / adenosine deaminase: lacc1 (118119638).
6. S-Methyl-5-thio-D-ribose 1-phosphate <=> S-Methyl-5-thio-D-ribulose 1-phosphate (R04420, EC 5.3.1.23). Catalysed by methylthioribose-1-phosphate isomerase: mri1 (118118602).
7. S-Methyl-5-thio-D-ribulose 1-phosphate => 2,3-Diketo-5-methylthiopentyl-1-phosphate. S-Methyl-5-thio-D-ribulose 1-phosphate <=> 2,3-Diketo-5-methylthiopentyl-1-phosphate + H2O (R07392, EC 4.2.1.109). Catalysed by methylthioribulose-1-phosphate dehydratase: 118105975.
8. 2,3-Diketo-5-methylthiopentyl-1-phosphate => 2-Hydroxy-3-keto-5-methylthiopentenyl-1-phosphate. Reaction R07393. No gene is listed for this step.
9. 2-Hydroxy-3-keto-5-methylthiopentenyl-1-phosphate => 1,2-Dihydroxy-5-(methylthio)pent-1-en-3-one. Reaction R07394. No gene is listed for this step.
- Alternative to steps 8-9: 2,3-Diketo-5-methylthiopentyl-1-phosphate => 1,2-Dihydroxy-5-(methylthio)pent-1-en-3-one. 2,3-Diketo-5-methylthiopentyl-1-phosphate + H2O <=> 1,2-Dihydroxy-5-(methylthio)pent-1-en-3-one + Orthophosphate (R07395, EC 3.1.3.77). Catalysed by enolase-phosphatase E1: enoph1 (118125484).
10. 1,2-Dihydroxy-5-(methylthio)pent-1-en-3-one => 4-Methylthio-2-oxobutanoic acid. 1,2-Dihydroxy-5-(methylthio)pent-1-en-3-one + Oxygen <=> 4-Methylthio-2-oxobutanoic acid + Formate (R07364, EC 1.13.11.54). Catalysed by 1,2-dihydroxy-3-keto-5-methylthiopentene dioxygenase: adi1 (118115932).
11. 4-Methylthio-2-oxobutanoic acid => L-Methionine. 4-Methylthio-2-oxobutanoic acid + L-Glutamate <=> L-Methionine + 2-Oxoglutarate (R07396, EC 2.6.1.5). Catalysed by tyrosine aminotransferase: tat (118109835).

## Reaction sequence 2
1. L-Methionine => S-Adenosyl-L-methionine. Reaction R00177 (mat2aa, 118100855, mat2ab, mat1a, mat2b), as in step 1 of reaction sequence 1.
2. S-Adenosyl-L-methionine => S-Adenosyl-L-homocysteine. S-Adenosyl-L-methionine + DNA cytosine <=> S-Adenosyl-L-homocysteine + 5-Methylcytosine in DNA (R04858, EC 2.1.1.37). Catalysed by DNA (cytosine-5)-methyltransferase 1: dnmt1 (118123634); DNA (cytosine-5)-methyltransferase 3: 118099144, dnmt3ab (118116240).
3. S-Adenosyl-L-homocysteine => L-Homocysteine. S-Adenosyl-L-homocysteine + H2O <=> Adenosine + L-Homocysteine (R00192, EC 3.13.2.1). Catalysed by adenosylhomocysteinase: ahcyl2b (118101505), 118104424, ahcy (118104868), 118109252, ahcyl1 (118110399).
4. L-Serine + L-Homocysteine => L-Cystathionine. L-Serine + L-Homocysteine <=> L-Cystathionine + H2O (R01290, EC 4.2.1.22). Catalysed by cystathionine beta-synthase: 118103168.

## Further reactions
- L-Cystathionine => L-Homocysteine. L-Cystathionine + H2O <=> L-Homocysteine + Ammonia + Pyruvate (R01286, EC 4.4.1.13). Catalysed by kynurenine---oxoglutarate transaminase / cysteine-S-conjugate beta-lyase / glutamine---phenylpyruvate transaminase: 118121356, kyat1 (118125807).
- L-Homocysteine => L-Methionine. 5-Methyltetrahydrofolate + L-Homocysteine <=> Tetrahydrofolate + L-Methionine (R00946, EC 2.1.1.13). Catalysed by 5-methyltetrahydrofolate--homocysteine methyltransferase: mtr (118100379).
- L-Cystathionine <=> L-Cysteine. L-Cystathionine + H2O <=> L-Cysteine + Ammonia + 2-Oxobutanoate (R01001, EC 4.4.1.1). Catalysed by cystathionine gamma-lyase: cth (118120761).
- 4-Methylthio-2-oxobutanoic acid => L-Methionine. L-Methionine + H2O + Oxygen <=> 4-Methylthio-2-oxobutanoic acid + Ammonia + Hydrogen peroxide (R00648, EC 1.4.3.2). Catalysed by L-amino-acid oxidase: 118102865, 118102964, 118102969, il4i1 (118106035).
- S-Adenosyl-L-methionine => S-Adenosyl-L-homocysteine. S-Adenosyl-L-methionine + Glycine <=> S-Adenosyl-L-homocysteine + Sarcosine (R00367, EC 2.1.1.20). Catalysed by glycine N-methyltransferase: gnmt (118116217).
- S-Adenosylmethioninamine => 5'-Methylthioadenosine. S-Adenosylmethioninamine + Spermidine <=> 5'-Methylthioadenosine + Spermine (R02869, EC 2.5.1.22). Catalysed by spermine synthase: sms (118122195).
- 1,2-Dihydroxy-5-(methylthio)pent-1-en-3-one => 3-(Methylthio)propanoate. 1,2-Dihydroxy-5-(methylthio)pent-1-en-3-one + Oxygen <=> 3-(Methylthio)propanoate + Formate + CO (R07363, EC 1.13.11.53). Catalysed by 1,2-dihydroxy-3-keto-5-methylthiopentene dioxygenase: adi1.
- L-Homocysteine => L-Methionine. Betaine + L-Homocysteine <=> N,N-Dimethylglycine + L-Methionine (R02821, EC 2.1.1.5). Catalysed by betaine-homocysteine S-methyltransferase: 118098097, 118114836, 118114895, 118114896.
- L-Homocysteine => L-Methionine. S-Methyl-L-methionine + L-Homocysteine <=> 2 L-Methionine (R11063, EC 2.1.1.10). Catalysed by homocysteine S-methyltransferase: zgc:172121 (118120723).
- 2-Oxobutanoate <=> (S)-2-Aminobutanoate. (S)-2-Aminobutanoate + 2-Oxoglutarate <=> 2-Oxobutanoate + L-Glutamate (R10991, EC 2.6.1.42). Catalysed by branched-chain amino acid aminotransferase: bcat1 (118101825), bcat2 (118123013).
- (S)-2-Aminobutanoate => gamma-L-Glutamyl-L-2-aminobutyrate. ATP + L-Glutamate + (S)-2-Aminobutanoate <=> ADP + Orthophosphate + gamma-L-Glutamyl-L-2-aminobutyrate (R10993, EC 6.3.2.2). Catalysed by glutamate---cysteine ligase catalytic subunit: gclc (118118616); glutamate---cysteine ligase regulatory subunit: gclm (118121480).
- gamma-L-Glutamyl-L-2-aminobutyrate => Ophthalmate. ATP + gamma-L-Glutamyl-L-2-aminobutyrate + Glycine <=> ADP + Orthophosphate + Ophthalmate (R10994, EC 6.3.2.3). Catalysed by glutathione synthase: gss (118111471).
- 2-Oxobutanoate <=> (S)-2-Aminobutanoate. L-Alanine + 2-Oxobutanoate <=> Pyruvate + (S)-2-Aminobutanoate (R10992, EC 2.6.1.44). Catalysed by alanine-glyoxylate transaminase / (R)-3-amino-2-methylpropionate-pyruvate transaminase: agxt2 (118125655).
- L-Cysteine <=> Pyruvate. L-Cysteine + H2O <=> Hydrogen sulfide + Pyruvate + Ammonia (R00782, EC 4.4.1.1, 4.4.1.13). Catalysed by kynurenine---oxoglutarate transaminase / cysteine-S-conjugate beta-lyase / glutamine---phenylpyruvate transaminase: 118121356, kyat1; cystathionine gamma-lyase: cth.
- L-Cysteine => 3-Sulfino-L-alanine. L-Cysteine + Oxygen <=> 3-Sulfino-L-alanine (R00893, EC 1.13.11.20). Catalysed by cysteine dioxygenase: cdo1 (118115349).
- 3-Sulfino-L-alanine => 3-Sulfinylpyruvate. 3-Sulfino-L-alanine + 2-Oxoglutarate <=> 3-Sulfinylpyruvate + L-Glutamate (R02619, EC 2.6.1.1). Catalysed by aspartate aminotransferase, cytoplasmic: 118098956, got1l1 (118115303), got1 (118119402); aspartate aminotransferase, mitochondrial: 118107235.
- L-Cysteine <=> Mercaptopyruvate. L-Cysteine + 2-Oxoglutarate <=> Mercaptopyruvate + L-Glutamate (R00895, EC 2.6.1.3). Catalysed by cysteine transaminase: zgc:110843 (118112626).
- Mercaptopyruvate => 3-Mercaptolactate. 3-Mercaptolactate + NAD+ <=> Mercaptopyruvate + NADH + H+ (R03104, EC 1.1.1.27). Catalysed by L-lactate dehydrogenase: ldhba (118102021), ldha (118109903), 118110272.
- Mercaptopyruvate => Pyruvate. Mercaptopyruvate + Thioredoxin <=> Hydrogen sulfide + Pyruvate + Thioredoxin disulfide (R03105, EC 2.8.1.2). Catalysed by thiosulfate/3-mercaptopyruvate sulfurtransferase: 118116544, 118124036, 118124037.
- L-Cysteine <=> Mercaptopyruvate. L-Cysteine + 2-Oxoglutarate <=> Mercaptopyruvate + Glutamate (R00896, EC 2.6.1.1). Catalysed by aspartate aminotransferase, cytoplasmic: 118098956, got1l1, got1; aspartate aminotransferase, mitochondrial: 118107235.
- L-Cysteate <=> 3-Sulfopyruvate. L-Cysteate + 2-Oxoglutarate <=> 3-Sulfopyruvate + L-Glutamate (R02433, EC 2.6.1.1). Catalysed by aspartate aminotransferase, cytoplasmic: 118098956, got1l1, got1; aspartate aminotransferase, mitochondrial: 118107235.
- L-Cystine => Thiocysteine. L-Cystine + H2O <=> Pyruvate + Ammonia + Thiocysteine (R02408, EC 4.4.1.1, 4.4.1.13). Catalysed by kynurenine---oxoglutarate transaminase / cysteine-S-conjugate beta-lyase / glutamine---phenylpyruvate transaminase: 118121356, kyat1; cystathionine gamma-lyase: cth.
- L-Serine => Dehydroalanine. L-Serine <=> Dehydroalanine + H2O (R00590, EC 4.3.1.17). Catalysed by L-serine/L-threonine ammonia-lyase: 118115631, sdsl (118117084).
- O-Phospho-L-serine <=> 3-Phosphonooxypyruvate. O-Phospho-L-serine + 2-Oxoglutarate <=> 3-Phosphonooxypyruvate + L-Glutamate (R04173, EC 2.6.1.52). Catalysed by phosphoserine aminotransferase: psat1 (124852503).
- 3-Phosphonooxypyruvate <=> 3-Phospho-D-glycerate. 3-Phospho-D-glycerate + NAD+ <=> 3-Phosphonooxypyruvate + NADH + H+ (R01513, EC 1.1.1.95). Catalysed by D-3-phosphoglycerate dehydrogenase / 2-oxoglutarate reductase: phgdh (118120257).
- (2R)-3-Sulfolactate <=> 3-Sulfopyruvate. (2R)-3-Sulfolactate + NAD+ <=> 3-Sulfopyruvate + NADH + H+ (R07136, EC 1.1.1.37). Catalysed by malate dehydrogenase: 118099123, mdh1ab (118118942); malate dehydrogenase: mdh2 (118113563).

The pathway described above: Cysteine and methionine metabolism - Hippoglossus stenolepis (Pacific halibut)
KEGG pathway hsp00270
Class: Metabolism > Amino acid metabolism

## Modules complete in this genome
- Methionine degradation (M00035)
- Methionine salvage pathway (M00034)
- Cysteine biosynthesis, homocysteine + serine => cysteine (M00338)
